Pathway: Pentose phosphate pathway - Saccharomonospora viridis
KEGG pathway svi00030
Organism: Saccharomonospora viridis (Prokaryotes > Bacteria > Actinomycetota > Saccharomonospora)
Genes are placed on KEGG's reference pathway by orthology. The organism may not use every step.
Class: Metabolism > Carbohydrate metabolism

The pentose phosphate pathway is a process of glucose turnover that produces NADPH as reducing equivalents and pentoses as essential parts of nucleotides. There are two different phases in the pathway. One is irreversible oxidative phase in which glucose-6P is converted to ribulose-5P by oxidative decarboxylation, and NADPH is generated. The other is reversible non-oxidative phase in which phosphorylated sugars are interconverted to generate xylulose-5P, ribulose-5P, and ribose-5P. Phosphoribosyl pyrophosphate (PRPP) formed from ribose-5P is an activated compound used in the biosynthesis of histidine and purine/pyrimidine nucleotides. This pathway map also shows the Entner-Doudoroff pathway where 6-P-gluconate is dehydrated and then cleaved into pyruvate and glyceraldehyde-3P.

Pentose phosphate pathway (Pentose phosphate cycle) (module M00004, complete in this genome):
1) beta-D-Glucose 6-phosphate => D-Glucono-1,5-lactone 6-phosphate. beta-D-Glucose 6-phosphate + NADP+ <=> D-Glucono-1,5-lactone 6-phosphate + NADPH + H+ (R02736, EC 1.1.1.363, 1.1.1.49). Catalysed by glucose-6-phosphate 1-dehydrogenase: Svir_15950. Alternatively: beta-D-Glucose 6-phosphate + NAD+ <=> D-Glucono-1,5-lactone 6-phosphate + NADH + H+ (R10907, EC 1.1.1.363). Catalysed by glucose-6-phosphate 1-dehydrogenase: Svir_15950.
2) D-Glucono-1,5-lactone 6-phosphate => 6-Phospho-D-gluconate. D-Glucono-1,5-lactone 6-phosphate + H2O <=> 6-Phospho-D-gluconate (R02035, EC 3.1.1.31). Catalysed by 6-phosphogluconolactonase: Svir_15930.
3) 6-Phospho-D-gluconate => D-Ribulose 5-phosphate. 6-Phospho-D-gluconate + NADP+ <=> D-Ribulose 5-phosphate + CO2 + NADPH + H+ (R01528, EC 1.1.1.44). Catalysed by 6-phosphogluconate dehydrogenase: Svir_00030, Svir_36670. Alternatively: 6-Phospho-D-gluconate + NAD+ <=> D-Ribulose 5-phosphate + CO2 + NADH + H+ (R10221, EC 1.1.1.343). Catalysed by 6-phosphogluconate dehydrogenase: Svir_00030, Svir_36670.
4) D-Ribulose 5-phosphate <=> D-Xylulose 5-phosphate (R01529, EC 5.1.3.1). Catalysed by ribulose-phosphate 3-epimerase: Svir_15700.
5) From the product of step 3: D-Ribulose 5-phosphate <=> D-Ribose 5-phosphate. D-Ribose 5-phosphate <=> D-Ribulose 5-phosphate (R01056, EC 5.3.1.6). Catalysed by ribose 5-phosphate isomerase B: Svir_28680, Svir_11900, Svir_32090.
6) D-Ribose 5-phosphate + D-Xylulose 5-phosphate <=> Sedoheptulose 7-phosphate + D-Glyceraldehyde 3-phosphate. Sedoheptulose 7-phosphate + D-Glyceraldehyde 3-phosphate <=> D-Ribose 5-phosphate + D-Xylulose 5-phosphate (R01641, EC 2.2.1.1). Catalysed by transketolase: Svir_15980, Svir_36720.
7) Sedoheptulose 7-phosphate + D-Glyceraldehyde 3-phosphate <=> D-Erythrose 4-phosphate + D-Fructose 6-phosphate (R08575, EC 2.2.1.2). Catalysed by transaldolase: Svir_15970; transaldolase / glucose-6-phosphate isomerase: Svir_15960.
8) D-Erythrose 4-phosphate + D-Xylulose 5-phosphate <=> D-Fructose 6-phosphate + D-Glyceraldehyde 3-phosphate. D-Fructose 6-phosphate + D-Glyceraldehyde 3-phosphate <=> D-Erythrose 4-phosphate + D-Xylulose 5-phosphate (R01067, EC 2.2.1.1). Catalysed by transketolase: Svir_15980, Svir_36720.
9) D-Fructose 6-phosphate <=> alpha-D-Glucose 6-phosphate. alpha-D-Glucose 6-phosphate <=> D-Fructose 6-phosphate (R13199, EC 5.3.1.9). Catalysed by transaldolase / glucose-6-phosphate isomerase: Svir_15960.
10) alpha-D-Glucose 6-phosphate <=> beta-D-Glucose 6-phosphate (R02739, EC 5.3.1.9). Catalysed by transaldolase / glucose-6-phosphate isomerase: Svir_15960.

Entner-Doudoroff pathway, glucose-6P => glyceraldehyde-3P + pyruvate (module M00008, complete in this genome):
1) beta-D-Glucose 6-phosphate => D-Glucono-1,5-lactone 6-phosphate. Reaction R02736 (Svir_15950), as in step 1 of module M00004.
2) D-Glucono-1,5-lactone 6-phosphate => 6-Phospho-D-gluconate. Reaction R02035 (Svir_15930), as in step 2 of module M00004.
3) 6-Phospho-D-gluconate => 2-Dehydro-3-deoxy-6-phospho-D-gluconate. 6-Phospho-D-gluconate <=> 2-Dehydro-3-deoxy-6-phospho-D-gluconate + H2O (R02036, EC 4.2.1.12). Catalysed by phosphogluconate dehydratase: Svir_27780.
4) 2-Dehydro-3-deoxy-6-phospho-D-gluconate <=> D-Glyceraldehyde 3-phosphate + Pyruvate (R05605, EC 4.1.2.14). Catalysed by 2-dehydro-3-deoxyphosphogluconate aldolase / (4S)-4-hydroxy-2-oxoglutarate aldolase: Svir_27790.

Formaldehyde assimilation, ribulose monophosphate pathway (module M00345, partly present):
1) D-Ribulose 5-phosphate + Formaldehyde <=> D-arabino-Hex-3-ulose 6-phosphate. Reaction R05338. No gene is listed for this step.
2) D-arabino-Hex-3-ulose 6-phosphate <=> D-Fructose 6-phosphate. Reaction R05339. No gene is listed for this step.
3) D-Fructose 6-phosphate => D-Fructose 1,6-bisphosphate. ATP + D-Fructose 6-phosphate <=> ADP + D-Fructose 1,6-bisphosphate (R00756, EC 2.7.1.11). Catalysed by ATP-dependent phosphofructokinase / diphosphate-dependent phosphofructokinase: Svir_24790.
4) D-Fructose 1,6-bisphosphate <=> D-Glyceraldehyde 3-phosphate. D-Fructose 1,6-bisphosphate <=> Glycerone phosphate + D-Glyceraldehyde 3-phosphate (R01068, EC 4.1.2.13). Catalysed by fructose-bisphosphate aldolase, class II: Svir_38240, Svir_16610.

Further reactions:
D-Ribose 5-phosphate <=> 5-Phospho-alpha-D-ribose 1-diphosphate. ATP + D-Ribose 5-phosphate <=> AMP + 5-Phospho-alpha-D-ribose 1-diphosphate (R01049, EC 2.7.6.1). Catalysed by ribose-phosphate pyrophosphokinase: Svir_32370.
2-Dehydro-3-deoxy-D-gluconate => 2-Dehydro-3-deoxy-6-phospho-D-gluconate. ATP + 2-Dehydro-3-deoxy-D-gluconate <=> ADP + 2-Dehydro-3-deoxy-6-phospho-D-gluconate (R01541, EC 2.7.1.45). Catalysed by 2-dehydro-3-deoxygluconokinase: Svir_07150, Svir_29260.
D-Fructose 6-phosphate <=> D-Fructose 1,6-bisphosphate. Diphosphate + D-Fructose 6-phosphate <=> Orthophosphate + D-Fructose 1,6-bisphosphate (R00764, EC 2.7.1.90). Catalysed by ATP-dependent phosphofructokinase / diphosphate-dependent phosphofructokinase: Svir_24790.
D-Fructose 1,6-bisphosphate => D-Fructose 6-phosphate. D-Fructose 1,6-bisphosphate + H2O <=> D-Fructose 6-phosphate + Orthophosphate (R00762, EC 3.1.3.11). Catalysed by fructose-1,6-bisphosphatase II: Svir_31520.
alpha-D-Glucose 6-phosphate <=> beta-D-Fructose 6-phosphate (R02740, EC 5.3.1.9). Catalysed by transaldolase / glucose-6-phosphate isomerase: Svir_15960.
D-Gluconic acid => 6-Phospho-D-gluconate. ATP + D-Gluconic acid <=> ADP + 6-Phospho-D-gluconate (R01737, EC 2.7.1.12). Catalysed by gluconokinase: Svir_24180.
D-Ribose <=> D-Ribose 5-phosphate. ATP + D-Ribose <=> ADP + D-Ribose 5-phosphate (R01051, EC 2.7.1.15). Catalysed by ribokinase: Svir_39540, Svir_18020.
2-Deoxy-D-ribose 5-phosphate <=> D-Glyceraldehyde 3-phosphate. 2-Deoxy-D-ribose 5-phosphate <=> D-Glyceraldehyde 3-phosphate + Acetaldehyde (R01066, EC 4.1.2.4). Catalysed by deoxyribose-phosphate aldolase: Svir_05510.
Deoxyribose <=> 2-Deoxy-D-ribose 5-phosphate. 2-Deoxy-D-ribose 5-phosphate + ADP <=> Deoxyribose + ATP (R02750, EC 2.7.1.15). Catalysed by ribokinase: Svir_39540, Svir_18020.

Modules complete in this genome:
Glucuronate degradation, glucuronate => pyruvate + glyceraldehyde-3P (M00061)
Pentose phosphate pathway (Pentose phosphate cycle) (M00004)
PRPP biosynthesis, ribose-5P => PRPP (M00005)
Pentose phosphate pathway, oxidative phase, glucose-6P => ribulose-5P (M00006)
Pentose phosphate pathway, non-oxidative phase, fructose-6P => ribose-5P (M00007)
Entner-Doudoroff pathway, glucose-6P => glyceraldehyde-3P + pyruvate (M00008)
